Erythritol degradation in Rhodovarius crocodyli

Class: Carbohydrate metabolism. Proteins placed by automatic annotation (unreviewed entries).

Member: L-erythrulose-1-phosphate isomerase (EC 5.3.1.33). Genes: tpiA (EOD42_24470, A0A437LX15)
  L-erythrulose 1-phosphate = D-erythrulose 4-phosphate [RHEA:49588]
